# Vesicle trafficking > post-Golgi trafficking > coat protein recruiting > ARF-GTPase activation > class I ARF-GAP protein

Organism: Cucumis sativus L.
Source: MapMan bin assignment (PLAZA 5.0)

Genes assigned to this bin (2):
- CsaV3_4G002260
- CsaV3_5G015210

Identifier: 22.3.2.3.1
Parent bin: Vesicle trafficking > post-Golgi trafficking > coat protein recruiting > ARF-GTPase activation
